# Protein homeostasis > protein quality control > Hsp60 chaperone system > Hsp60-co-chaperone (Hsp10)

Organism: Lotus japonicus
Source: MapMan bin assignment (PLAZA 5.0)

Genes assigned to this bin (3):
- Lj1g0012767
- Lj4g0011340
- Lj3g0015162

Identifier: 19.1.7.3
Parent bin: Protein homeostasis > protein quality control > Hsp60 chaperone system
